Pantothenate/CoA biosynthesis in Candidatus Nanogingivalaceae bacterium

Genome GCA_015257785.3 (Other_Bacteria); 1 of 13 orthologous groups present.

- CoaE, Dephospho-CoA kinase (COG0237; EC 2.7.1.24): HXK95_002860 (QWB91493.1, 199 aa)
  3'-dephospho-CoA + ATP = ADP + CoA + H(+)
Not found in this genome: PanB (COG0413), PanE (COG1893), PanD (COG0853), GadA (COG0076), PanC (COG0414), aPPS (COG1701), CoaA (COG1072), PanK (COG5146), PoK (COG1829), CoaBC (COG0452), CoaD (COG0669), CAB4 (COG1019)
